MapMan bin: Protein modification > glycosylation > N-linked glycosylation > oligosaccharyl transferase (OST) complex > component OST1
Species: Oryza sativa Japonica Group
Database: MapMan bin assignment (MapMan store resource 541)
Identifier: 18.1.1.5.1
Parent bin: Protein modification > glycosylation > N-linked glycosylation > oligosaccharyl transferase (OST) complex

Genes assigned to this bin (1):
- LOC4338348 (dolichyl-diphosphooligosaccharide--protein glycosyltransferase subunit 1A-like)
